Organism: Paenirhodobacter hankyongi. Proteins placed by automatic annotation (unreviewed entries).

Sub-pathway: CDP-diacylglycerol from sn-glycerol 3-phosphate
Step 3 of 3: phosphatidate cytidylyltransferase (EC 2.7.7.41). Genes: DYS74_06630 (A0A421BRK0)
  a 1,2-diacyl-sn-glycero-3-phosphate + CTP + H(+) = a CDP-1,2-diacyl-sn-glycerol + diphosphate [RHEA:16229]

Pathway: CDP-diacylglycerol biosynthesis (phospholipid metabolism) in Paenirhodobacter hankyongi.
